Malonyl-CoA biosynthesis in Pseudomonas graminis

Class: Lipid metabolism. Proteins placed by automatic annotation (unreviewed entries).

Sub-pathway: malonyl-CoA from acetyl-CoA
Step 1 of 1: biotin carboxylase (EC 6.3.4.14). Genes: FX982_02110 (A0A6M8MM29)
  N(6)-biotinyl-L-lysyl-[protein] + hydrogencarbonate + ATP = N(6)-carboxybiotinyl-L-lysyl-[protein] + ADP + phosphate + H(+) [RHEA:13501]
Step 1 of 1: acetyl-CoA carboxytransferase (EC 2.1.3.15). Genes: accD (FX982_00010, A0A6M8MB94), accA (FX982_02573, A0A6M8MPF3)
  N(6)-carboxybiotinyl-L-lysyl-[protein] + acetyl-CoA = N(6)-biotinyl-L-lysyl-[protein] + malonyl-CoA [RHEA:54728]
